IMP biosynthesis via de novo pathway in Panacibacter ginsenosidivorans

Class: Purine metabolism. Proteins placed by automatic annotation (unreviewed entries).

Sub-pathway: IMP from 5-formamido-1-(5-phospho-D-ribosyl)imidazole-4-carboxamide
Step 1 of 1: IMP cyclohydrolase (EC 3.5.4.10); phosphoribosylaminoimidazolecarboxamide formyltransferase (EC 2.1.2.3). Genes: purH (FRZ67_07130, A0A5B8V8B2)
  IMP + H2O = 5-formamido-1-(5-phospho-D-ribosyl)imidazole-4-carboxamide [RHEA:18445]
  (6R)-10-formyltetrahydrofolate + 5-amino-1-(5-phospho-beta-D-ribosyl)imidazole-4-carboxamide = 5-formamido-1-(5-phospho-D-ribosyl)imidazole-4-carboxamide + (6S)-5,6,7,8-tetrahydrofolate [RHEA:22192]

Sub-pathway: N(1)-(5-phospho-D-ribosyl)glycinamide from 5-phospho-alpha-D-ribose 1-diphosphate
Step 2 of 2: phosphoribosylamine--glycine ligase (EC 6.3.4.13). Genes: purD (FRZ67_12910, A0A5B8VAK5)
  5-phospho-beta-D-ribosylamine + glycine + ATP = N(1)-(5-phospho-beta-D-ribosyl)glycinamide + ADP + phosphate + H(+) [RHEA:17453]

Sub-pathway: N(2)-formyl-N(1)-(5-phospho-D-ribosyl)glycinamide from N(1)-(5-phospho-D-ribosyl)glycinamide (10-formyl THF route)
Step 1 of 1: phosphoribosylglycinamide formyltransferase 1 (EC 2.1.2.2). Genes: purN (FRZ67_11895, A0A5B8VCE9)
  N(1)-(5-phospho-beta-D-ribosyl)glycinamide + (6R)-10-formyltetrahydrofolate = N(2)-formyl-N(1)-(5-phospho-beta-D-ribosyl)glycinamide + (6S)-5,6,7,8-tetrahydrofolate + H(+) [RHEA:15053]

Sub-pathway: 5-amino-1-(5-phospho-D-ribosyl)imidazole from N(2)-formyl-N(1)-(5-phospho-D-ribosyl)glycinamide
Step 1 of 2: phosphoribosylformylglycinamidine synthase (EC 6.3.5.3). Genes: purS (FRZ67_09030, A0A5B8V938), purL (FRZ67_15760, A0A5B8VBP1)
  N(2)-formyl-N(1)-(5-phospho-beta-D-ribosyl)glycinamide + L-glutamine + ATP + H2O = 2-formamido-N(1)-(5-O-phospho-beta-D-ribosyl)acetamidine + L-glutamate + ADP + phosphate + H(+) [RHEA:17129]
Step 1 of 2: phosphoribosylformylglycinamidine synthase (EC 6.3.5.3); glutaminase (EC 3.5.1.2). Genes: purQ (FRZ67_00400, A0A5B8V481)
  N(2)-formyl-N(1)-(5-phospho-beta-D-ribosyl)glycinamide + L-glutamine + ATP + H2O = 2-formamido-N(1)-(5-O-phospho-beta-D-ribosyl)acetamidine + L-glutamate + ADP + phosphate + H(+) [RHEA:17129]
  L-glutamine + H2O = L-glutamate + NH4(+) [RHEA:15889]
Step 2 of 2: phosphoribosylformylglycinamidine cyclo-ligase (EC 6.3.3.1). Genes: FRZ67_12575 (A0A5B8VAE5)
  2-formamido-N(1)-(5-O-phospho-beta-D-ribosyl)acetamidine + ATP = 5-amino-1-(5-phospho-beta-D-ribosyl)imidazole + ADP + phosphate + H(+) [RHEA:23032]

Sub-pathway: 5-amino-1-(5-phospho-D-ribosyl)imidazole-4-carboxylate from 5-amino-1-(5-phospho-D-ribosyl)imidazole (N5-CAIR route)
Step 1 of 2: 5-(carboxyamino)imidazole ribonucleotide synthase (EC 6.3.4.18). Genes: purK (FRZ67_04395, A0A5B8V721)
  5-amino-1-(5-phospho-beta-D-ribosyl)imidazole + hydrogencarbonate + ATP = 5-carboxyamino-1-(5-phospho-D-ribosyl)imidazole + ADP + phosphate + 2 H(+) [RHEA:19317]
Step 2 of 2: 5-(carboxyamino)imidazole ribonucleotide mutase (EC 5.4.99.18). Genes: purE (FRZ67_04400, A0A5B8V5S3)
  5-carboxyamino-1-(5-phospho-D-ribosyl)imidazole + H(+) = 5-amino-1-(5-phospho-D-ribosyl)imidazole-4-carboxylate [RHEA:13193]

Sub-pathway: 5-amino-1-(5-phospho-D-ribosyl)imidazole-4-carboxamide from 5-amino-1-(5-phospho-D-ribosyl)imidazole-4-carboxylate
Step 1 of 2: phosphoribosylaminoimidazolesuccinocarboxamide synthase (EC 6.3.2.6). Genes: purC (FRZ67_21075, A0A5B8VEH1)
  5-amino-1-(5-phospho-D-ribosyl)imidazole-4-carboxylate + L-aspartate + ATP = (2S)-2-[5-amino-1-(5-phospho-beta-D-ribosyl)imidazole-4-carboxamido]succinate + ADP + phosphate + 2 H(+) [RHEA:22628]
Step 2 of 2: adenylosuccinate lyase (EC 4.3.2.2). Genes: purB (FRZ67_22470, A0A5B8VEH3)
  N(6)-(1,2-dicarboxyethyl)-AMP = fumarate + AMP [RHEA:16853]
  (2S)-2-[5-amino-1-(5-phospho-beta-D-ribosyl)imidazole-4-carboxamido]succinate = 5-amino-1-(5-phospho-beta-D-ribosyl)imidazole-4-carboxamide + fumarate [RHEA:23920]

Sub-pathway: formate from 10-formyl-5,6,7,8-tetrahydrofolate
Step 1 of 1: formyltetrahydrofolate deformylase (EC 3.5.1.10). Genes: purU (FRZ67_14150, A0A5B8VAW4)
  (6R)-10-formyltetrahydrofolate + H2O = (6S)-5,6,7,8-tetrahydrofolate + formate + H(+) [RHEA:19833]
